# Methane metabolism - Encephalitozoon romaleae
KEGG pathway ero00680
Organism: Encephalitozoon romaleae (Eukaryotes > Fungi > Fungi incertae sedis > Microsporidia)
Derived from the reference map by orthology, which does not show that the pathway is active here.
Class: Metabolism > Energy metabolism

Methane is metabolized principally by methanotrophs and methanogens in the global carbon cycle. Methanotrophs consume methane as the only source of carbon, while methanogens produce methane as a metabolic byproduct. Methylotrophs, which are microorganisms that can obtain energy for growth by oxidizing one-carbon compounds, such as methanol and methane, are situated between methanotrophs and methanogens. Methanogens can obtain energy for growth by converting a limited number of substrates to methane under anaerobic conditions. Three types of methanogenic pathways are known: CO2 to methane, methanol to methane, and acetate to methane. Methanogens use 2-mercaptoethanesulfonate (CoM; coenzyme M) as the terminal methyl carrier in methanogenesis and have four enzymes for CoM biosynthesis. Coenzyme B-Coenzyme M heterodisulfide reductase (Hdr), requiring for the final reaction steps of methanogenic pathway, is divided into two types: cytoplasmic HdrABC in most methanogens and membrane-bound HdrED in Methanosarcina species. In methanotrophs and methyltrophs methane is oxidized to form formaldehyde, which is at the diverging point for further oxidation to CO2 for energy source and assimilation for biosynthesis. There are three pathways that convert formaldehyde to C2 or C3 compounds: serine pathway, ribulose monophosphate pathway, and xylulose monophosphate pathway. The first two pathways are found in prokaryotes and the third is found in yeast. As a special case of methylotrophs, various amines can be used as carbon sources in trimethylamine metabolism.

Reactions:
- Glycine => L-Serine. 5,10-Methylenetetrahydrofolate + Glycine + H2O <=> Tetrahydrofolate + L-Serine (R00945, EC 2.1.2.1). Catalysed by glycine hydroxymethyltransferase: EROM_011260.
- 2-Phospho-D-glycerate <=> Phosphoenolpyruvate. 2-Phospho-D-glycerate <=> Phosphoenolpyruvate + H2O (R00658, EC 4.2.1.11). Catalysed by enolase 1/2/3: EROM_101580.
- Acetate <=> Acetyl-CoA. ATP + Acetate + CoA <=> AMP + Diphosphate + Acetyl-CoA (R00235, EC 6.2.1.1). Catalysed by acetyl-CoA synthetase: EROM_050280.
- Glycerone phosphate <=> D-Fructose 1,6-bisphosphate. D-Fructose 1,6-bisphosphate <=> Glycerone phosphate + D-Glyceraldehyde 3-phosphate (R01068, EC 4.1.2.13). Catalysed by fructose-bisphosphate aldolase, class I: EROM_010030.
- D-Fructose 6-phosphate => D-Fructose 1,6-bisphosphate. ATP + D-Fructose 6-phosphate <=> ADP + D-Fructose 1,6-bisphosphate (R00756, EC 2.7.1.11). Catalysed by 6-phosphofructokinase 1: EROM_030580.
- L-Serine => 5,10-Methylenetetrahydromethanopterin. L-Serine + 5,6,7,8-Tetrahydromethanopterin <=> 5,10-Methylenetetrahydromethanopterin + Glycine + H2O (R09099, EC 2.1.2.1). Catalysed by glycine hydroxymethyltransferase: EROM_011260.
- 2-Phospho-D-glycerate <=> 3-Phospho-D-glycerate (R01518, EC 5.4.2.12). Catalysed by 2,3-bisphosphoglycerate-independent phosphoglycerate mutase: EROM_100940.
